Pathway: Aminoacyl-tRNA biosynthesis - Mycobacterium hainanense
KEGG pathway mhaf00970
Organism: Mycobacterium hainanense (Prokaryotes > Bacteria > Actinomycetota > Mycobacterium)
Genes are placed on KEGG's reference pathway by orthology. The organism may not use every step.
Only part of this genome's gene assignments is listed here.
Class: Genetic Information Processing > Translation

Reactions:
L-Tyrosine => L-Tyrosyl-tRNA(Tyr). ATP + L-Tyrosine + tRNA(Tyr) <=> AMP + Diphosphate + L-Tyrosyl-tRNA(Tyr) (R02918, EC 6.1.1.1). Catalysed by tyrosyl-tRNA synthetase: tyrS (ACEL92_14895).
L-Arginine => L-Arginyl-tRNA(Arg). ATP + L-Arginine + tRNA(Arg) <=> AMP + Diphosphate + L-Arginyl-tRNA(Arg) (R03646, EC 6.1.1.19). Catalysed by arginyl-tRNA synthetase: argS (ACEL92_07640).
L-Asparaginyl-tRNA(Asn) => L-Aspartyl-tRNA(Asn). L-Asparaginyl-tRNA(Asn) + L-Glutamate + Orthophosphate + ADP <=> L-Aspartyl-tRNA(Asn) + L-Glutamine + ATP + H2O (R04212, EC 6.3.5.6). Catalysed by aspartyl-tRNA(Asn)/glutamyl-tRNA(Gln) amidotransferase subunit B: gatB (ACEL92_18880); aspartyl-tRNA(Asn)/glutamyl-tRNA(Gln) amidotransferase subunit C: gatC (ACEL92_18900).
L-Cysteine => L-Cysteinyl-tRNA(Cys). ATP + L-Cysteine + tRNA(Cys) <=> AMP + Diphosphate + L-Cysteinyl-tRNA(Cys) (R03650, EC 6.1.1.16). Catalysed by cysteinyl-tRNA synthetase: cysS (ACEL92_02885).
Glutaminyl-tRNA => L-Glutamyl-tRNA(Gln). Glutaminyl-tRNA + L-Glutamate + Orthophosphate + ADP <=> L-Glutamyl-tRNA(Gln) + L-Glutamine + ATP + H2O (R03905, EC 6.3.5.7). Catalysed by aspartyl-tRNA(Asn)/glutamyl-tRNA(Gln) amidotransferase subunit B: gatB; aspartyl-tRNA(Asn)/glutamyl-tRNA(Gln) amidotransferase subunit C: gatC.
L-Histidine => L-Histidyl-tRNA(His). ATP + L-Histidine + tRNA(His) <=> AMP + Diphosphate + L-Histidyl-tRNA(His) (R03655, EC 6.1.1.21). Catalysed by histidyl-tRNA synthetase: hisS (ACEL92_16805).
L-Isoleucine => L-Isoleucyl-tRNA(Ile). ATP + L-Isoleucine + tRNA(Ile) <=> AMP + Diphosphate + L-Isoleucyl-tRNA(Ile) (R03656, EC 6.1.1.5). Catalysed by isoleucyl-tRNA synthetase: ileS (ACEL92_15680).
L-Leucine => L-Leucyl-tRNA. ATP + L-Leucine + tRNA(Leu) <=> AMP + Diphosphate + L-Leucyl-tRNA (R03657, EC 6.1.1.4). Catalysed by leucyl-tRNA synthetase: leuS (ACEL92_00260).
L-Lysine => L-Lysyl-tRNA. ATP + L-Lysine + tRNA(Lys) <=> AMP + Diphosphate + L-Lysyl-tRNA (R03658, EC 6.1.1.6). Catalysed by lysyl-tRNA synthetase, class II: lysS (ACEL92_02790), lysX (ACEL92_15115).
L-Phenylalanine => L-Phenylalanyl-tRNA(Phe). ATP + L-Phenylalanine + tRNA(Phe) <=> AMP + Diphosphate + L-Phenylalanyl-tRNA(Phe) (R03660, EC 6.1.1.20). Catalysed by phenylalanyl-tRNA synthetase alpha chain: pheS (ACEL92_15075); phenylalanyl-tRNA synthetase beta chain: pheT (ACEL92_15070).
L-Serine => L-Seryl-tRNA(Ser). ATP + L-Serine + tRNA(Ser) <=> AMP + Diphosphate + L-Seryl-tRNA(Ser) (R03662, EC 6.1.1.11). Catalysed by seryl-tRNA synthetase: serS (ACEL92_01165).
L-Threonine => L-Threonyl-tRNA(Thr). ATP + L-Threonine + tRNA(Thr) <=> AMP + Diphosphate + L-Threonyl-tRNA(Thr) (R03663, EC 6.1.1.3). Catalysed by threonyl-tRNA synthetase: thrS (ACEL92_16980).
L-Tryptophan => L-Tryptophanyl-tRNA(Trp). ATP + L-Tryptophan + tRNA(Trp) <=> AMP + Diphosphate + L-Tryptophanyl-tRNA(Trp) (R03664, EC 6.1.1.2). Catalysed by tryptophanyl-tRNA synthetase: trpS (ACEL92_21880).
L-Aspartate => L-Aspartyl-tRNA(Asp). tRNA(Asp) + L-Aspartate + ATP <=> L-Aspartyl-tRNA(Asp) + Diphosphate + AMP (R05577, EC 6.1.1.12). Catalysed by aspartyl-tRNA synthetase: aspS (ACEL92_16735).
L-Glutamate => L-Glutamyl-tRNA(Glu). tRNA(Glu) + L-Glutamate + ATP <=> L-Glutamyl-tRNA(Glu) + Diphosphate + AMP (R05578, EC 6.1.1.17). Catalysed by glutamyl-tRNA synthetase: gltX (ACEL92_18820).
L-Serine => L-Seryl-tRNA(Sec). ATP + L-Serine + tRNA(Sec) <=> AMP + Diphosphate + L-Seryl-tRNA(Sec) (R08218, EC 6.1.1.11). Catalysed by seryl-tRNA synthetase: serS.
L-Seryl-tRNA(Sec) => L-Selenocysteinyl-tRNA(Sec). L-Seryl-tRNA(Sec) + Selenophosphoric acid <=> L-Selenocysteinyl-tRNA(Sec) + Orthophosphate (R08219, EC 2.9.1.1). Catalysed by L-seryl-tRNA(Ser) seleniumtransferase: selA (ACEL92_02300).
